Phosphotransferase system (PTS) - Brachybacterium vulturis
KEGG pathway brz02060
Organism: Brachybacterium vulturis (Prokaryotes > Bacteria > Actinomycetota > Brachybacterium)
Projected from a reference pathway through KEGG orthologs, so not all of it need apply to this organism.
Only part of this genome's gene assignments is listed here.
Class: Environmental Information Processing > Membrane transport

[Interactions and regulation (reference wiring, genes placed by orthology)]
  D-Glucose is linked to the complex of CFK38_16575 [crr] + CFK38_16570 [ptsG] (relation type not given).
  The complex of CFK38_16575 [crr] + CFK38_16570 [ptsG] is linked to D-Glucose 6-phosphate (relation type not given).
  CFK38_07790 [fruK] is linked to beta-D-Fructose 1,6-bisphosphate (relation type not given).
  Maltose/D-Glucose is linked to CFK38_16575 [crr] (relation type not given).
  CFK38_16575 [crr] is linked to Maltose 6'-phosphate/D-Glucose 6-phosphate (relation type not given).
  Arbutin/Salicin/Cellobiose is linked to CFK38_16575 [crr] (relation type not given).
  CFK38_16575 [crr] is linked to Arbutin 6-phosphate/Salicin 6-phosphate/6-Phospho-beta-D-glucosyl-(1,4)-D-glucose (relation type not given).
  alpha,alpha-Trehalose is linked to CFK38_16575 [crr] (relation type not given).
  CFK38_16575 [crr] is linked to alpha,alpha'-Trehalose 6-phosphate (relation type not given).
  N-Acetylmuramate is linked to CFK38_16575 [crr] (relation type not given).
  CFK38_16575 [crr] is linked to N-Acetylmuramic acid 6-phosphate (relation type not given).
  D-Sorbitol is linked to the complex of CFK38_00810 [srlE] + CFK38_00805 [srlB] (relation type not given).
  The complex of CFK38_00810 [srlE] + CFK38_00805 [srlB] is linked to Sorbitol 6-phosphate (relation type not given).
  Galactitol is linked to the complex of CFK38_00775 [gatB]/CFK38_14875 [gatB] + CFK38_00765 [gatA]/CFK38_00830 [gatA] (relation type not given).
  The complex of CFK38_00775 [gatB]/CFK38_14875 [gatB] + CFK38_00765 [gatA]/CFK38_00830 [gatA] is linked to Galactitol 1-phosphate (relation type not given).
  Mannitol is linked to CFK38_15935 [mtlA] (relation type not given).
  CFK38_15935 [mtlA] is linked to D-Mannitol 1-phosphate (relation type not given).

[Genes]
  CFK38_07790: phosphofructokinase [K00882; EC 2.7.1.56]
  CFK38_07785: PTS lactose transporter subunit IIC [K02770; EC 2.7.1.202]
  CFK38_00765: PTS fructose transporter subunit IIA [K02773; EC 2.7.1.200]
  CFK38_00830: PTS fructose transporter subunit IIA [K02773; EC 2.7.1.200]
  CFK38_00775: PTS galactitol transporter subunit IIB [K02774; EC 2.7.1.200]
  CFK38_14875: PTS lactose transporter subunit IIB [K02774; EC 2.7.1.200]
  CFK38_16575: sugar PTS system EIIA component [K02777; EC 2.7.1.-]
  CFK38_16570: PTS glucose transporter subunit IIB [K02779; EC 2.7.1.199]
  CFK38_00805: PTS sorbitol transporter subunit IIA [K02781; EC 2.7.1.198]
  CFK38_00810: PTS sorbitol transporter subunit IIB [K02782; EC 2.7.1.198]
  CFK38_15935: PTS mannose transporter subunit IIA [K02800; EC 2.7.1.197]
  ptsP (CFK38_15950): phosphoenolpyruvate--protein phosphotransferase [K08483; EC 2.7.3.9]
